N(7)-methylguanine-tRNA biosynthesis in Bacteroides acidifaciens

Class: tRNA modification. Proteins placed by automatic annotation (unreviewed entries).

Member: tRNA (guanine(46)-N(7))-methyltransferase (EC 2.1.1.33). Genes: trmB (E5356_12540, A0A3L8AEP3)
  guanosine(46) in tRNA + S-adenosyl-L-methionine = N(7)-methylguanosine(46) in tRNA + S-adenosyl-L-homocysteine [RHEA:42708]
